EMBL GEMs Pseudomonas taeanensis MS 3: Glyoxylate and dicarboxylate metabolism
Organism: Pseudomonas taeanensis MS 3
3 reactions and 8 genes.
The model file names no subsystems; reactions are grouped by the subsystem or pathway that their identifiers have in BiGG, VMH, KEGG or MetaCyc, so a group may be only a fragment of its pathway.

1. Glycolate oxidase, EC 1.1.3.15
   Glycolate + O2 => Glyoxylate + Hydrogen peroxide  (cytosol)
   Genes: WP_025167359.1 or (WP_025163869.1 and WP_025163870.1 and WP_025163871.1)

2. Glyoxylate oxidase
   Glyoxylate + H2O + Nicotinamide adenine dinucleotide => 2 H+ + Nicotinamide adenine dinucleotide - reduced + Oxalate  (cytosol)
   Genes: WP_022963143.1 or WP_025164416.1 or WP_025165262.1

3. Glycine oxidase, EC 1.4.3.19, 1.4.3.3
   Glycine + H2O + O2 => Glyoxylate + Hydrogen peroxide + Ammonium  (cytosol)
   Genes: WP_025167877.1

Genes: WP_022963143.1, WP_025164416.1, WP_025165262.1, WP_025167359.1, WP_025163869.1, WP_025163870.1, WP_025163871.1, WP_025167877.1